One subsystem of EMBL GEMs Mycoplasma orale ATCC 23714, a genome-scale metabolic model of Mycoplasma orale ATCC 23714: 38 reactions and 4 genes.
The model file names no subsystems; reactions are grouped by the subsystem or pathway that their identifiers have in BiGG, VMH, KEGG or MetaCyc, so a group may be only a fragment of its pathway.

reaction | equation | compartment | EC | gene rule | PMID
AMP transport inout via proton symport | AMP [extracellular space] + H+ [extracellular space] ⇌ AMP [cytosol] + H+ [cytosol] | several | - | - | -
Calcium efflux  via ABC system | ATP [cytosol] + Calcium [cytosol] + H2O [cytosol] → ADP [cytosol] + H+ [cytosol] + Phosphate [cytosol] + Calcium [extracellular space] | several | 3.6.3, 3.6.3.8 | WP_022936120.1 | -
Chloride transport via proton antiport (2:1) (periplasm) | H+ [cytosol] + 2 Chloride [extracellular space] ⇌ 2 Chloride [cytosol] + H+ [extracellular space] | several | - | - | -
CMP transport inout via proton symport | CMP [extracellular space] + H+ [extracellular space] ⇌ CMP [cytosol] + H+ [cytosol] | several | - | - | -
COAt | CoA [extracellular space] ⇌ CoA [cytosol] | several | - | - | -
Copper transport via ABC system | ATP [cytosol] + H2O [cytosol] + Cu2+ [extracellular space] → ADP [cytosol] + Cu2+ [cytosol] + H+ [cytosol] + Phosphate [cytosol] | several | 3.6.3.4 | - | -
Cys Gly transport in via symport | Cys-Gly [extracellular space] + H+ [extracellular space] → Cys-Gly [cytosol] + H+ [cytosol] | several | - | - | -
D-alanine transport via proton symport | D-Alanine [extracellular space] + H+ [extracellular space] ⇌ D-Alanine [cytosol] + H+ [cytosol] | several | - | - | -
Dodecanoate transport via proton symport | Dodecanoate (n-C12:0) [periplasm] + H+ [periplasm] → Dodecanoate (n-C12:0) [cytosol] + H+ [cytosol] | several | - | - | -
Folate transport via proton simport | H+ [extracellular space] + Folate [extracellular space] ⇌ H+ [cytosol] + Folate [cytosol] | several | - | - | -
Glucose-6-phosphate transport via phosphate antiport | 2 Phosphate [cytosol] + D-Glucose 6-phosphate [extracellular space] → D-Glucose 6-phosphate [cytosol] + 2 Phosphate [extracellular space] | several | - | - | -
L-glutamine transport via ABC system | ATP [cytosol] + H2O [cytosol] + L-Glutamine [extracellular space] → ADP [cytosol] + L-Glutamine [cytosol] + H+ [cytosol] + Phosphate [cytosol] | several | 3.6.3.21 | - | -
GMP transport inout via proton symport | GMP [extracellular space] + H+ [extracellular space] ⇌ GMP [cytosol] + H+ [cytosol] | several | - | - | -
Hexadecanoate transport via proton symport | H+ [periplasm] + Hexadecanoate (n-C16:0) [periplasm] → H+ [cytosol] + Hexadecanoate (n-C16:0) [cytosol] | several | - | - | -
L histidine reversible transport via proton symport | H+ [extracellular space] + L-Histidine [extracellular space] ⇌ H+ [cytosol] + L-Histidine [cytosol] | several | - | - | -
L-isoleucine transport via ABC system | ATP [cytosol] + H2O [cytosol] + L-Isoleucine [extracellular space] → ADP [cytosol] + H+ [cytosol] + L-Isoleucine [cytosol] + Phosphate [cytosol] | several | - | - | -
L leucine reversible transport via proton symport | H+ [extracellular space] + L-Leucine [extracellular space] ⇌ H+ [cytosol] + L-Leucine [cytosol] | several | - | - | -
Manganese transport in via proton symport | H+ [extracellular space] + Mn2+ [extracellular space] → H+ [cytosol] + Mn2+ [cytosol] | several | - | - | -
Octadecanoate transport via proton symport | H+ [periplasm] + Octadecanoate (n-C18:0) [periplasm] → H+ [cytosol] + Octadecanoate (n-C18:0) [cytosol] | several | - | - | -
Octadecenoate transport via proton symport | H+ [periplasm] + Octadecenoate (n-C18:1) [periplasm] → H+ [cytosol] + Octadecenoate (n-C18:1) [cytosol] | several | - | - | -
Ornithine transport in via proton symport | H+ [extracellular space] + L Ornithine [extracellular space] → H+ [cytosol] + L Ornithine [cytosol] | several | - | - | -
Phosphoenolpyruvate transport in via proton symport | H+ [extracellular space] + Phosphoenolpyruvate [extracellular space] ⇌ H+ [cytosol] + Phosphoenolpyruvate [cytosol] | several | - | - | -
D-fructose transport via PEP:Pyr PTS | Phosphoenolpyruvate [cytosol] + D-Fructose [extracellular space] → D-Fructose 1-phosphate [cytosol] + Pyruvate [cytosol] | several | - | - | -
L phenylalanine reversible transport via proton symport | H+ [extracellular space] + L-Phenylalanine [extracellular space] ⇌ H+ [cytosol] + L-Phenylalanine [cytosol] | several | - | - | -
Diphosphate transport in via ABC system | ATP [cytosol] + H2O [cytosol] + Diphosphate [extracellular space] → ADP [cytosol] + H+ [cytosol] + Phosphate [cytosol] + Diphosphate [cytosol] | several | - | - | -
Riboflavin transport in via proton symport | H+ [extracellular space] + Riboflavin [extracellular space] → H+ [cytosol] + Riboflavin [cytosol] | several | - | - | -
L serine reversible transport via proton symport | H+ [extracellular space] + L-Serine [extracellular space] ⇌ H+ [cytosol] + L-Serine [cytosol] | several | - | - | -
Thymidine transport in via proton symport | H+ [extracellular space] + Thymidine [extracellular space] → H+ [cytosol] + Thymidine [cytosol] | several | - | - | -
Thymine transport inout via proton symport | H+ [extracellular space] + Thymine [extracellular space] ⇌ H+ [cytosol] + Thymine [cytosol] | several | - | - | -
L threonine reversible transport via proton symport | H+ [extracellular space] + L-Threonine [extracellular space] ⇌ H+ [cytosol] + L-Threonine [cytosol] | several | - | - | -
L tryptophan reversible transport via proton symport | H+ [extracellular space] + L-Tryptophan [extracellular space] ⇌ H+ [cytosol] + L-Tryptophan [cytosol] | several | - | - | -
Tetradecanoate transport via proton symport | H+ [periplasm] + Tetradecanoate (n-C14:0) [periplasm] → H+ [cytosol] + Tetradecanoate (n-C14:0) [cytosol] | several | - | - | -
L tyrosine reversible transport via proton symport | H+ [extracellular space] + L-Tyrosine [extracellular space] ⇌ H+ [cytosol] + L-Tyrosine [cytosol] | several | - | - | -
UMP transport in via proton symport | H+ [extracellular space] + UMP [extracellular space] ⇌ H+ [cytosol] + UMP [cytosol] | several | - | - | -
L valine reversible transport via proton symport | H+ [extracellular space] + L-Valine [extracellular space] ⇌ H+ [cytosol] + L-Valine [cytosol] | several | - | - | -
Zinc transport via ABC system | ATP [cytosol] + H2O [cytosol] + Zinc [extracellular space] → ADP [cytosol] + H+ [cytosol] + Phosphate [cytosol] + Zinc [cytosol] | several | 3.6.3.5 | - | -
Cobalt transport via ABC system | ATP [cytosol] + H2O [cytosol] + Co2+ [extracellular space] → ADP [cytosol] + Co2+ [cytosol] + H+ [cytosol] + Phosphate [cytosol] | several | - | WP_022935928.1 and WP_022935929.1 and WP_022935930.1 | -
Cobalt (Co+2) transport via diffusion (extracellular to cytoplasm) | Co2+ [cytosol] ⇌ Co2+ [extracellular space] | several | - | - | -

Subsystem: Transport